tRNA modification in Morococcus cerebrosus CIP 81.93

Genome GCF_022749515.1 (Betaproteobacteria); 36 of 67 orthologous groups present.

- DusA, tRNA-dihydrouridine synthase (COG0042; EC 1.3.1.91): MON37_RS01620 (WP_052242814.1, 334 aa), MON37_RS04515 (WP_039405537.1, 321 aa), MON37_RS09630 (WP_039409636.1, 334 aa)
  (1) 5,6-dihydrouridine(20) in tRNA + NADP(+) = uridine(20) in tRNA + NADPH + H(+). (2) 5,6-dihydrouridine(20) in tRNA + NAD(+) = uridine(20) in tRNA + NADH + H(+)
- MiaA, tRNA A37 N6-isopentenylltransferase MiaA (COG0324; EC 2.5.1.75): MON37_RS05205 (WP_242883798.1, 313 aa)
  adenosine(37) in tRNA + dimethylallyl diphosphate = N(6)-dimethylallyladenosine(37) in tRNA + diphosphate
- MiaB, tRNA A37 methylthiotransferase MiaB (COG0621; EC 2.8.4.3): MON37_RS10175 (WP_003743791.1, 442 aa)
  N(6)-dimethylallyladenosine(37) in tRNA + (sulfur carrier)-SH + AH2 + 2 S-adenosyl-L-methionine = 2-methylsulfanyl-N(6)-dimethylallyladenosine(37) in tRNA + (sulfur carrier)-H + 5'-deoxyadenosine + L-methionine + A + S-adenosyl-L-homocysteine + 2 H(+)
- TsaB, tRNA A37 threonylcarbamoyladenosine modification protein TsaB (COG1214): MON37_RS10750 (WP_039407782.1, 225 aa)
- TsaC, tRNA A37 threonylcarbamoyladenosine synthetase subunit TsaC/SUA5/YrdC (COG0009; EC 2.7.7.87): MON37_RS08410 (WP_003759961.1, 206 aa), MON37_RS11390 (WP_039408976.1, 189 aa)
  L-threonine + hydrogencarbonate + ATP = L-threonylcarbamoyladenylate + diphosphate + H2O
- TsaD, tRNA A37 threonylcarbamoyltransferase TsaD (COG0533; EC 2.3.1.234): MON37_RS09100 (WP_039405501.1, 353 aa)
  L-threonylcarbamoyladenylate + adenosine(37) in tRNA = N(6)-L-threonylcarbamoyladenosine(37) in tRNA + AMP + H(+)
- TsaE, tRNA A37 threonylcarbamoyladenosine biosynthesis protein TsaE (COG0802): MON37_RS01530 (WP_039408819.1, 158 aa)
- TcdA, tRNA A37 threonylcarbamoyladenosine dehydratase (COG1179): MON37_RS07735 (WP_039408762.1, 258 aa)
- TrmB, tRNA G46 N7-methylase TrmB (COG0220; EC 2.1.1.33): MON37_RS05145 (WP_039407412.1, 235 aa)
  guanosine(46) in tRNA + S-adenosyl-L-methionine = N(7)-methylguanosine(46) in tRNA + S-adenosyl-L-homocysteine
- TrmD, tRNA G37 N-methylase TrmD (COG0336; EC 2.1.1.228): MON37_RS02665 (WP_039406548.1, 249 aa)
  guanosine(37) in tRNA + S-adenosyl-L-methionine = N(1)-methylguanosine(37) in tRNA + S-adenosyl-L-homocysteine + H(+)
- MnmA, tRNA U34 2-thiouridine synthase MnmA/TrmU, contains the PP-loop ATPase domain (COG0482; EC 2.8.1.13): MON37_RS03150 (WP_039409275.1, 367 aa)
  S-sulfanyl-L-cysteinyl-[protein] + uridine(34) in tRNA + AH2 + ATP = 2-thiouridine(34) in tRNA + L-cysteinyl-[protein] + A + AMP + diphosphate + H(+)
- MnmE, tRNA U34 5-carboxymethylaminomethyl modifying GTPase MnmE/TrmE (COG0486): MON37_RS08085 (WP_141764168.1, 445 aa), MON37_RS12265 (WP_039407420.1, 454 aa)
- MnmG, tRNA U34 5-carboxymethylaminomethyl modifying enzyme MnmG/GidA (COG0445): MON37_RS00510 (WP_242883705.1, 135 aa), MON37_RS00535 (WP_039407107.1, 631 aa)
- PcnB, tRNA nucleotidyltransferase/poly(A) polymerase (COG0617; EC 2.7.7.72): MON37_RS04820 (WP_039404986.1, 411 aa), MON37_RS06205 (WP_039406953.1, 447 aa)
  a tRNA precursor + 2 CTP + ATP = a tRNA with a 3' CCA end + 3 diphosphate
- QueA, S-adenosylmethionine:tRNA-ribosyltransferase-isomerase (queuine synthetase) (COG0809; EC 2.4.99.17): MON37_RS10035 (WP_039408340.1, 347 aa)
  7-aminomethyl-7-carbaguanosine(34) in tRNA + S-adenosyl-L-methionine = epoxyqueuosine(34) in tRNA + adenine + L-methionine + 2 H(+)
- QueD, 6-pyruvoyl-tetrahydropterin synthase (COG0720; EC 4.1.2.50): MON37_RS02310 (WP_039408280.1, 140 aa)
  7,8-dihydroneopterin 3'-triphosphate + H2O = 6-carboxy-5,6,7,8-tetrahydropterin + triphosphate + acetaldehyde + 2 H(+)
- QueE, 7-carboxy-7-deazaguanine synthase NrdG/QueE (COG0602; EC:4.3.99.3): MON37_RS02320 (WP_039408286.1, 212 aa)
  6-carboxy-5,6,7,8-tetrahydropterin + H(+) = 7-carboxy-7-carbaguanine + NH4(+)
- QueFC, NADPH-dependent 7-cyano-7-deazaguanine reductase QueF, C-terminal domain (COG0780; EC 1.7.1.13): MON37_RS01060 (WP_003780138.1, 157 aa)
  7-aminomethyl-7-carbaguanine + 2 NADP(+) = 7-cyano-7-carbaguanine + 2 NADPH + 3 H(+)
- SpoU, tRNA G18 (ribose-2'-O)-methylase SpoU (COG0566; EC 2.1.1.34): MON37_RS03220 (WP_039410715.1, 249 aa), MON37_RS06435 (WP_039410232.1, 260 aa)
  guanosine(18) in tRNA + S-adenosyl-L-methionine = 2'-O-methylguanosine(18) in tRNA + S-adenosyl-L-homocysteine + H(+)
- TadA, tRNA(Arg) A34 adenosine deaminase TadA (COG0590; EC 3.5.4.33): MON37_RS05210 (WP_242883828.1, 240 aa)
  adenosine(34) in tRNA + H2O + H(+) = inosine(34) in tRNA + NH4(+)
- RluF, tRNA(Tyr)-35 pseudouridylate synthase RluF (COG1187): MON37_RS03100 (WP_039407554.1, 186 aa), MON37_RS03770 (WP_039407220.1, 349 aa), MON37_RS05825 (WP_039405933.1, 227 aa), MON37_RS07615 (WP_016687475.1, 247 aa)
- Tgt, Queuine/archaeosine tRNA-ribosyltransferase (COG0343; EC 2.4.2.29): MON37_RS08230 (WP_039404783.1, 371 aa)
  7-aminomethyl-7-carbaguanine + guanosine(34) in tRNA = 7-aminomethyl-7-carbaguanosine(34) in tRNA + guanine
- TilS, tRNA(Ile)-lysidine synthase TilS/MesJ or tRNA-C32 2-thiocytidine synthase TtcA (COG0037; EC 6.3.4.19;EC 2.8.1.-): MON37_RS06450 (WP_242883554.1, 432 aa), MON37_RS06710 (WP_039410023.1, 319 aa)
  cytidine(34) in tRNA(Ile2) + L-lysine + ATP = lysidine(34) in tRNA(Ile2) + AMP + diphosphate + H(+)
- Trm4, tRNA-C34 or C48 C5-methylase Trm4/Trm9 (COG0144; EC:2.1.1.229;EC 2.1.1.-): MON37_RS00285 (WP_039409374.1, 419 aa), MON37_RS07385 (WP_039410289.1, 419 aa)
  5-(carboxymethyl)uridine(34) in tRNA + S-adenosyl-L-methionine = 5-(2-methoxy-2-oxoethyl)uridine(34) in tRNA + S-adenosyl-L-homocysteine
- Trm7, tRNA-C32/G34 (ribose-2'-O)-methylase Trm7 (COG0293; EC 2.1.1.205): MON37_RS04780 (WP_003762741.1, 206 aa)
  cytidine(32)/guanosine(34) in tRNA + 2 S-adenosyl-L-methionine = 2'-O-methylcytidine(32)/2'-O-methylguanosine(34) in tRNA + 2 S-adenosyl-L-homocysteine + 2 H(+)
- TrmA, tRNA/tmRNA/rRNA uracil-C5-methylase, TrmA/RlmC/RlmD family (COG2265; EC 2.1.1.35;EC 2.1.1.189;EC 2.1.1.190): MON37_RS01140 (WP_039404576.1, 458 aa), MON37_RS07515 (WP_039404207.1, 360 aa)
  uridine(54) in tRNA + S-adenosyl-L-methionine = 5-methyluridine(54) in tRNA + S-adenosyl-L-homocysteine + H(+); uridine(747) in 23S rRNA + S-adenosyl-L-methionine = 5-methyluridine(747) in 23S rRNA + S-adenosyl-L-homocysteine + H(+); uridine(1939) in 23S rRNA + S-adenosyl-L-methionine = 5-methyluridine(1939) in 23S rRNA + S-adenosyl-L-homocysteine + H(+)
- TrmJ, tRNA-C32,U32 (ribose-2'-O)-methylase TrmJ or a related methyltransferase (COG0565; EC 2.1.1.200): MON37_RS03245 (WP_039408372.1, 271 aa)
  (1) cytidine(32) in tRNA + S-adenosyl-L-methionine = 2'-O-methylcytidine(32) in tRNA + S-adenosyl-L-homocysteine + H(+). (2) uridine(32) in tRNA + S-adenosyl-L-methionine = 2'-O-methyluridine(32) in tRNA + S-adenosyl-L-homocysteine + H(+)
- Dcm, tRNA-C38 C5-methylase DNMT2/TRDMT1 (COG0270; EC 2.1.1.204): MON37_RS00690 (WP_039408553.1, 385 aa), MON37_RS08190 (WP_039404921.1, 364 aa)
  cytidine(38) in tRNA + S-adenosyl-L-methionine = 5-methylcytidine(38) in tRNA + S-adenosyl-L-homocysteine + H(+)
- CmoM, tRNA-U34 5-carboxymethoxyuridine methylase CmoM (COG2227; EC:2.1.1.-): MON37_RS00440 (WP_039408409.1, 239 aa)
- TapT, tRNA-U47 aminocarboxypropyltransferase TapT (COG1187; EC:2.5.1.25): MON37_RS03100 (WP_039407554.1, 186 aa), MON37_RS03770 (WP_039407220.1, 349 aa), MON37_RS05825 (WP_039405933.1, 227 aa), MON37_RS07615 (WP_016687475.1, 247 aa)
  a uridine in tRNA + S-adenosyl-L-methionine = a 3-[(3S)-3-amino-3-carboxypropyl]uridine in tRNA + S-methyl-5'-thioadenosine + H(+)
- TrmL, tRNA(Leu) C34 or U34 (ribose-2'-O)-methylase TrmL, contains SPOUT domain (COG0219; EC 2.1.1.207): MON37_RS11320 (WP_039404228.1, 154 aa)
  (1) cytidine(34) in tRNA + S-adenosyl-L-methionine = 2'-O-methylcytidine(34) in tRNA + S-adenosyl-L-homocysteine + H(+). (2) 5-carboxymethylaminomethyluridine(34) in tRNA(Leu) + S-adenosyl-L-methionine = 5-carboxymethylaminomethyl-2'-O-methyluridine(34) in tRNA(Leu) + S-adenosyl-L-homocysteine + H(+)
- TrmO, tRNA (Thr-GGU) A37 N6-methylase (COG1720; EC 2.1.1.-): MON37_RS11430 (WP_039408952.1, 224 aa)
- TrmR, tRNA 5-hydroxyU34 O-methylase TrmR/YrrM (COG4122; EC 2.1.1.-): MON37_RS04945 (WP_039409343.1, 222 aa), MON37_RS06285 (WP_039407993.1, 237 aa)
- Trm14, tRNA-G6 N2-methylase Trm14 (COG0116; EC 2.1.1.256): MON37_RS03505 (WP_039410109.1, 379 aa)
  guanosine(6) in tRNA + S-adenosyl-L-methionine = N(2)-methylguanosine(6) in tRNA + S-adenosyl-L-homocysteine + H(+)
- TruA, tRNA-U38,U39,U40 pseudouridine synthase TruA (COG0101; EC 5.4.99.12): MON37_RS10815 (WP_052242813.1, 270 aa)
  uridine(38/39/40) in tRNA = pseudouridine(38/39/40) in tRNA
- TruB, tRNA-U55 pseudouridine synthase TruB (COG0130; EC 5.4.99.25): MON37_RS06200 (WP_039406956.1, 304 aa)
  uridine(55) in tRNA = pseudouridine(55) in tRNA
Not found in this genome: MiaE (COG4445), Bud32 (COG3642), Pcc1 (COG2892), Trm11 (COG1041), MnmC (COG4121), QueC (COG0603), QueG (COG1600), CCA1 (COG1746), Cgi121 (COG1617), Gcd14 (COG2519), Pus10 (COG1258), SEN2 (COG1676), SelU (COG2603), Tan1 (COG1818), Thg1 (COG4021), TiaS (COG1571), TmcA (COG1444), TmcAL (COG1323), Trl1 (COG5324), Trm5 (COG2520), TrmFO (COG1206), CmoB (COG0500), TrmK (COG2384), TrmN6 (COG4123), TrmY (COG1901), Trm1 (COG1867), Trm10 (COG2419), TruD (COG0585), Tyw1 (COG0731), Tyw3 (COG1590),  (COG2117)
